One subsystem of AGORA2 Collinsella aerofaciens ERR2230140, a genome-scale metabolic model of Collinsella aerofaciens ERR2230140, version 2.01: 10 reactions and 5 genes.

1. 3-methyl-2-oxobutanoate synthase, EC 2.3.3.13, 4.1.3.12
   3-Carboxy-3-hydroxy-4-methylpentanoate + Coenzyme A + proton <-> 3-methyl-2-oxobutanoate + Acetyl-CoA + Water  (cytosol)
   Genes: ERR2230140.contigs.RAST.CDS.1640

2. Valine Transaminase, EC 2.6.1.42, 2.6.1.6
   2-Oxoglutarate + L-valine <-> 3-methyl-2-oxobutanoate + L-glutamate  (cytosol)
   Genes: ERR2230140.contigs.RAST.CDS.896

3. Isoleucine Transaminase, EC 2.6.1.42
   2-Oxoglutarate + L-isoleucine <-> 3-methyl-2-oxopentanoate + L-glutamate  (cytosol)
   Genes: ERR2230140.contigs.RAST.CDS.896

4. 2-oxoisovalerate dehydrogenase (acylating; 3-methyl-2-oxopentanoate), EC 1.2.1.25
   3-methyl-2-oxopentanoate + Coenzyme A + Nicotinamide adenine dinucleotide -> 2-methylbutanoyl-CoA(4-) + Carbon dioxide + Nicotinamide adenine dinucleotide - reduced  (cytosol)

5. Leucine Transaminase, EC 2.6.1.42, 2.6.1.6, 2.6.1.67
   2-Oxoglutarate + L-leucine <-> 4-methyl-2-oxopentanoate + L-glutamate  (cytosol)
   Genes: ERR2230140.contigs.RAST.CDS.896

6. 2-oxoisovalerate dehydrogenase (acylating; 4-methyl-2-oxopentaoate), EC 1.2.1.25
   4-methyl-2-oxopentanoate + Coenzyme A + Nicotinamide adenine dinucleotide <-> Carbon dioxide + Isovaleryl-CoA + Nicotinamide adenine dinucleotide - reduced  (cytosol)

7. 3-isopropylmalate dehydrogenase (EC 1.1.1.85)
   3-Carboxy-2-hydroxy-4-methylpentanoate + Nicotinamide adenine dinucleotide <-> 3-Carboxy-4-methyl-2-oxopentanoate + proton + Nicotinamide adenine dinucleotide - reduced  (cytosol)
   Genes: ERR2230140.contigs.RAST.CDS.1638 or ERR2230140.contigs.RAST.CDS.1639

8. (S)-2-Aceto-2-hydroxybutanoate pyruvate-lyase (carboxylating), EC 2.2.1.6
   2-Oxobutanoate + Hydroxy ethyl Thiamin diphosphate <-> (S)-2-Aceto-2-hydroxybutanoate + Thiamine diphosphate  (cytosol)
   Genes: unknown gene and ERR2230140.contigs.RAST.CDS.749

9. pyruvatethiamin diphosphate acetaldehydetransferase, EC 2.2.1.6
   proton + Pyruvate + Thiamine diphosphate -> Carbon dioxide + Hydroxy ethyl Thiamin diphosphate  (cytosol)
   Genes: ERR2230140.contigs.RAST.CDS.749 and unknown gene

10. 2-Acetolactate pyruvate-lyase (carboxylating), EC 2.2.1.6
   (S)-2-Acetolactate + Thiamine diphosphate <-> Hydroxy ethyl Thiamin diphosphate + Pyruvate  (cytosol)
   Genes: unknown gene and ERR2230140.contigs.RAST.CDS.749

Subsystem: Valine, leucine, and isoleucine metabolism